Organism: Medicago truncatula
Source: MapMan bin assignment (PLAZA 5.0)

Phospholipid flippase complex (17):
Medtr0021s0360 Medtr2g067760 Medtr2g090610 Medtr2g099690 Medtr2g101400 Medtr2g451450 Medtr3g007240 Medtr3g037330 Medtr4g112430 Medtr5g037210 Medtr6g006910 Medtr7g073480 Medtr7g086110 Medtr8g018290 Medtr8g044210 Medtr8g062150 Medtr8g069920

MapMan bin: Solute transport > primary active transport > P-type ATPase superfamily > P4 family
Identifier: 24.1.2.4
Parent bin: Solute transport > primary active transport > P-type ATPase superfamily
Child terms with annotated genes: Solute transport > primary active transport > P-type ATPase superfamily > P4 family > phospholipid flippase complex (17)
